Organism: Shouchella clausii KSM-K16. Proteins placed by automatic annotation (unreviewed entries).

Other members. Genes: ABC3765 (Q5WBG3), ABC3115 (Q5WDB1), sacA (ABC1455, Q5WI15)

Pathway: sucrose metabolism (glycan biosynthesis) in Shouchella clausii KSM-K16.
